Organism: Thiobaca trueperi. Proteins placed by automatic annotation (unreviewed entries).

Sub-pathway: D-glyceraldehyde 3-phosphate and glycerone phosphate from D-glucose
Step 2 of 4: glucose-6-phosphate isomerase (EC 5.3.1.9). Genes: pgi (EDC35_103219, A0A4R3MZG9)
  alpha-D-glucose 6-phosphate = beta-D-fructose 6-phosphate [RHEA:11816]
Step 3 of 4: diphosphate--fructose-6-phosphate 1-phosphotransferase (EC 2.7.1.90). Genes: pfp (EDC35_10626, A0A4V2V169)
  beta-D-fructose 6-phosphate + diphosphate = beta-D-fructose 1,6-bisphosphate + phosphate + H(+) [RHEA:13613]
Step 4 of 4: fructose-bisphosphate aldolase (EC 4.1.2.13). Genes: EDC35_10593 (A0A4R3MWD2)
  beta-D-fructose 1,6-bisphosphate = D-glyceraldehyde 3-phosphate + dihydroxyacetone phosphate [RHEA:14729]

Sub-pathway: D-glyceraldehyde 3-phosphate from glycerone phosphate
Step 1 of 1: triose-phosphate isomerase (EC 5.3.1.1). Genes: tpiA (EDC35_101492, A0A4R3N700)
  D-glyceraldehyde 3-phosphate = dihydroxyacetone phosphate [RHEA:18585]

Sub-pathway: pyruvate from D-glyceraldehyde 3-phosphate
Step 2 of 5: phosphoglycerate kinase (EC 2.7.2.3). Genes: pgk (EDC35_10596, A0A4R3MXW6)
  (2R)-3-phosphoglycerate + ATP = (2R)-3-phospho-glyceroyl phosphate + ADP [RHEA:14801]
Step 3 of 5: phosphoglycerate mutase (2,3-diphosphoglycerate-dependent) (EC 5.4.2.11); phosphoglycerate mutase (2,3-diphosphoglycerate-independent) (EC 5.4.2.12). Genes: gpmI (EDC35_10723, A0A4R3MUB3)
  (2R)-2-phosphoglycerate = (2R)-3-phosphoglycerate [RHEA:15901]
Step 4 of 5: phosphopyruvate hydratase (EC 4.2.1.11). Genes: eno (EDC35_102506, A0A4R3N8C9)
  (2R)-2-phosphoglycerate = phosphoenolpyruvate + H2O [RHEA:10164]
Step 5 of 5: pyruvate kinase (EC 2.7.1.40). Genes: EDC35_10595 (A0A4R3MYI1)
  pyruvate + ATP = phosphoenolpyruvate + ADP + H(+) [RHEA:18157]

Pathway: glycolysis (carbohydrate degradation) in Thiobaca trueperi.
